Folate Metabolism in Rickettsia typhi str Wilmington
Subsystem of EMBL GEMs Rickettsia typhi str Wilmington, a genome-scale metabolic model of Rickettsia typhi str Wilmington. It holds 9 reactions and 3 genes.
The model file names no subsystems; reactions are grouped by the subsystem or pathway that their identifiers have in BiGG, VMH, KEGG or MetaCyc, so a group may be only a fragment of its pathway.

1. Dihydrofolate reductase
   7,8-Dihydrofolate + NADP+ ⇌ NADPH + Folate  (cytosol)

2. Glycolaldehyde dehydrogenase, EC 1.2.1.21
   Glycolaldehyde + H2O + NAD+ → Glycolate + 2 H+ + NADH  (cytosol)

3. 5 formethyltetrahydrofolate cyclo ligase, EC 6.3.3.2
   5-Formyltetrahydrofolate + ATP → ADP + 5,10-Methenyltetrahydrofolate + Phosphate  (cytosol)
   Genes: WP_011190907.1

4. Methenyltetrahydrofolate cyclohydrolase, EC 3.5.4.9
   H2O + 5,10-Methenyltetrahydrofolate ⇌ 10-Formyltetrahydrofolate + H+  (cytosol)
   Genes: WP_011190954.1

5. Formyltetrahydrofolate deformylase, EC 3.5.1.10
   10-Formyltetrahydrofolate + H2O → Formate + H+ + 5,6,7,8-Tetrahydrofolate  (cytosol)

6. Formate-tetrahydrofolate ligase, EC 6.3.4.3
   ATP + Formate + 5,6,7,8-Tetrahydrofolate → 10-Formyltetrahydrofolate + ADP + Phosphate  (cytosol)
   Genes: WP_011190954.1

7. Glycine Cleavage System, EC 2.1.2.10
   Glycine + NAD+ + 5,6,7,8-Tetrahydrofolate → CO2 + 5,10-Methylenetetrahydrofolate + NADH + Ammonium  (cytosol)

8. Methylenetetrahydrofolate dehydrogenase (NADP), EC 1.5.1.5
   5,10-Methylenetetrahydrofolate + NADP+ ⇌ 5,10-Methenyltetrahydrofolate + NADPH  (cytosol)
   Genes: WP_011190954.1

9. Tetrahydrofolate aminomethyltransferase, EC 2.1.2.10
   H2O + 5,10-Methenyltetrahydrofolate → 5-Formyltetrahydrofolate + H+  (cytosol)
   Genes: WP_011191161.1

Genes: WP_011190907.1, WP_011190954.1, WP_011191161.1